Pyrimidine biosynthesis in Nanobdella aerobiophila

Genome GCF_023169545.1 (Other_Archaea); 1 of 10 orthologous groups present.

- Ndk, Nucleoside diphosphate kinase (COG0105; EC 2.7.4.6): MJ2HA_RS02150 (WP_258392914.1, 201 aa)
Not found in this genome: PyrB (COG0540), PyrC (COG0418), AllB (COG0044), PyrD (COG0167), PyrE (COG0461), PyrF (COG0284), Adk (COG0563), PyrH (COG0528), PyrG (COG0504)
